Entner-Doudoroff pathway in Altericroceibacterium endophyticum

Class: Carbohydrate metabolism. Proteins placed by automatic annotation (unreviewed entries).

Member: phosphogluconate dehydratase (EC 4.2.1.12). Genes: edd (GRI91_12645, A0A6I4T6Z2)
  6-phospho-D-gluconate = 2-dehydro-3-deoxy-6-phospho-D-gluconate + H2O [RHEA:17277]
